# Cnnm4
Organism: Rattus norvegicus (translated from human by orthology)
Identifier: A0A0G2JYC2

Regulation collected from pathway and interaction resources:
1. A0A0G2JSI8 regulates transcription of Cnnm4 [HTRIdb; PMID 20610535]
2. Binding partners, no direction known: Ptp4a2 [HINT, SPIKE; PMID 27880917, 28330616, 33961781, 17353931]